Urea degradation in Natronococcus amylolyticus DSM 10524

Class: Nitrogen metabolism. Proteins placed by automatic annotation (unreviewed entries).

Sub-pathway: CO(2) and NH(3) from urea (urease route)
Step 1 of 1: urease (EC 3.5.1.5). Genes: ureA (C491_09779, L9X8N5), ureB (C491_09789, L9X912), ureC (C491_09784, L9X9H9)
  urea + 2 H2O + H(+) = hydrogencarbonate + 2 NH4(+) [RHEA:20557]
